Araha.47358s0002 targets
Arabidopsis halleri, PlantRegMap

Method: promoter scan with the factor's binding motif, no further support

Genes with the motif in their promoter (235):
Araha.0018s0017, Araha.0049s0015, Araha.0074s0001, Araha.0122s0001, Araha.0279s0001, Araha.0293s0001, Araha.0303s0005, Araha.0550s0006, Araha.0765s0006, Araha.0811s0001, Araha.0948s0003, Araha.10079s0002, Araha.10079s0003, Araha.10230s0001, Araha.10415s0010, Araha.1049s0007, Araha.11372s0002, Araha.1138s0018, Araha.12057s0003, Araha.12133s0013, Araha.1219s0001, Araha.12226s0004, Araha.12291s0006, Araha.12494s0003, Araha.12605s0005,
Araha.12643s0002, Araha.12666s0016, Araha.12666s0017, Araha.12817s0005, Araha.13070s0001, Araha.13072s0001, Araha.13143s0002, Araha.13581s0001, Araha.13599s0001, Araha.13610s0002, Araha.13659s0001, Araha.13660s0012, Araha.13820s0002, Araha.1407s0022, Araha.1407s0030, Araha.1416s0008, Araha.14266s0002, Araha.14319s0011, Araha.14397s0009, Araha.14473s0003, Araha.1496s0001, Araha.14972s0003, Araha.15333s0001, Araha.15426s0002, Araha.15483s0003,
Araha.15521s0021, Araha.15705s0009, Araha.1578s0025, Araha.1578s0026, Araha.1589s0003, Araha.16118s0005, Araha.16250s0003, Araha.16265s0003, Araha.16267s0001, Araha.16324s0006, Araha.16335s0004, Araha.16488s0008, Araha.16498s0001, Araha.16804s0004, Araha.16942s0001, Araha.17452s0006, Araha.17573s0003, Araha.17718s0001, Araha.1773s0002, Araha.17962s0011, Araha.17962s0012, Araha.1835s0002, Araha.18658s0007, Araha.1871s0010, Araha.18811s0001,
Araha.18811s0002, Araha.1906s0018, Araha.1947s0004, Araha.1975s0011, Araha.19845s0006, Araha.19845s0015, Araha.20024s0001, Araha.2050s0008, Araha.20697s0001, Araha.21185s0004, Araha.2125s0001, Araha.2152s0020, Araha.2193s0006, Araha.2210s0015, Araha.22206s0006, Araha.2249s0008, Araha.22556s0008, Araha.2258s0008, Araha.2321s0007, Araha.23363s0006, Araha.23368s0022, Araha.2369s0001, Araha.24114s0001, Araha.24158s0002, Araha.24158s0003,
Araha.24206s0002, Araha.24247s0001, Araha.24306s0001, Araha.24650s0005, Araha.24857s0004, Araha.24861s0002, Araha.25051s0003, Araha.25299s0015, Araha.25896s0003, Araha.26365s0004, Araha.26377s0003, Araha.2722s0021, Araha.2728s0001, Araha.2759s0005, Araha.2771s0008, Araha.28070s0002, Araha.28244s0001, Araha.28943s0002, Araha.28977s0001, Araha.29546s0002, Araha.29546s0003, Araha.29831s0004, Araha.30022s0003, Araha.3055s0003, Araha.3055s0005,
Araha.30937s0001, Araha.3097s0010, Araha.3105s0018, Araha.31158s0002, Araha.3134s0015, Araha.3147s0008, Araha.3179s0002, Araha.32030s0002, Araha.32416s0001, Araha.32546s0006, Araha.32690s0005, Araha.3284s0021, Araha.3284s0031, Araha.33366s0002, Araha.3362s0049, Araha.3362s0050, Araha.3365s0001, Araha.33992s0003, Araha.34447s0001, Araha.34586s0001, Araha.34593s0002, Araha.35043s0001, Araha.3515s0002, Araha.3595s0007, Araha.3696s0005,
Araha.3702s0015, Araha.37240s0003, Araha.37601s0002, Araha.37601s0003, Araha.3806s0014, Araha.3811s0001, Araha.38186s0001, Araha.3842s0003, Araha.3975s0007, Araha.40091s0001, Araha.40357s0003, Araha.4092s0005, Araha.4092s0006, Araha.41031s0004, Araha.4185s0002, Araha.41952s0002, Araha.4197s0001, Araha.4197s0002, Araha.4285s0004, Araha.4309s0012, Araha.4378s0001, Araha.44099s0001, Araha.44956s0003, Araha.45194s0003, Araha.4530s0001,
Araha.4629s0010, Araha.4647s0001, Araha.46857s0001, Araha.48848s0001, Araha.4940s0003, Araha.50131s0001, Araha.5039s0001, Araha.5052s0003, Araha.51704s0004, Araha.52433s0002, Araha.5497s0001, Araha.55135s0001, Araha.5635s0002, Araha.5647s0009, Araha.56808s0001, Araha.58716s0001, Araha.5970s0004, Araha.6022s0021, Araha.61158s0003, Araha.61158s0004, Araha.6196s0003, Araha.6196s0006, Araha.6262s0009, Araha.6262s0013, Araha.63253s0001,
Araha.6345s0010, Araha.6366s0010, Araha.6424s0015, Araha.65784s0001, Araha.6581s0001, Araha.6716s0001, Araha.67621s0002, Araha.68809s0001, Araha.68811s0001, Araha.6951s0002, Araha.6997s0005, Araha.7109s0017, Araha.71655s0001, Araha.72070s0001, Araha.72613s0001, Araha.7377s0004, Araha.7528s0002, Araha.7575s0003, Araha.7791s0001, Araha.7829s0001, Araha.7888s0002, Araha.7955s0003, Araha.8291s0003, Araha.8335s0015, Araha.8775s0002,
Araha.8967s0005, Araha.9089s0006, Araha.9299s0002, Araha.9361s0002, Araha.9424s0005, Araha.9424s0006, Araha.9474s0005, Araha.9544s0006, Araha.9743s0001, Araha.9852s0005
